5-methoxycarbonylmethyl-2-thiouridine-tRNA biosynthesis in Aspergillus eucalypticola CBS 122712

Class: tRNA modification. Proteins placed by automatic annotation (unreviewed entries).

Member: molybdopterin-synthase adenylyltransferase (EC 2.7.7.80); molybdopterin synthase sulfurtransferase (EC 2.8.1.11). Genes: uba4 (BO83DRAFT_356862, A0A317VVJ5)
  [molybdopterin-synthase sulfur-carrier protein]-C-terminal Gly-Gly + ATP + H(+) = [molybdopterin-synthase sulfur-carrier protein]-C-terminal Gly-Gly-AMP + diphosphate [RHEA:43616]
  [molybdopterin-synthase sulfur-carrier protein]-C-terminal Gly-Gly-AMP + S-sulfanyl-L-cysteinyl-[cysteine desulfurase] + AH2 = [molybdopterin-synthase sulfur-carrier protein]-C-terminal-Gly-aminoethanethioate + L-cysteinyl-[cysteine desulfurase] + A + AMP + 2 H(+) [RHEA:48612]
Member: tRNA carboxymethyluridine synthase (EC 2.3.1.311). Genes: BO83DRAFT_31419 (A0A317VJ95)
  uridine(34) in tRNA + acetyl-CoA + S-adenosyl-L-methionine + H2O = 5-(carboxymethyl)uridine(34) in tRNA + 5'-deoxyadenosine + L-methionine + CoA + 2 H(+) [RHEA:61020]
Other members. Genes: BO83DRAFT_404275 (A0A317UKH1), BO83DRAFT_371098 (A0A317UTP2), NCS2 (BO83DRAFT_381338, A0A317V120), BO83DRAFT_115274 (A0A317V296), BO83DRAFT_460837 (A0A317W0I2), NCS6 (BO83DRAFT_433307, A0A317WM87), BO83DRAFT_443184 (A0A317WMH0)
